One subsystem of EMBL GEMs Mycobacterium aromaticivorans JS19b1 JCM 16368, a genome-scale metabolic model of Mycobacterium aromaticivorans JS19b1 JCM 16368: 3 reactions and 2 genes.
The model file names no subsystems; reactions are grouped by the subsystem or pathway that their identifiers have in BiGG, VMH, KEGG or MetaCyc, so a group may be only a fragment of its pathway.

- 2 Undecaprenyl-diphospho-N-acetylmuramoyl-(N-acetylglucosamine)-L-ala-D-glu-meso-2,6-diaminopimeloyl-D-ala-D-ala [cytosol] → 2 H+ [cytosol] + 2 Undecaprenyl diphosphate [cytosol] + Two linked disacharide pentapeptide murein units (uncrosslinked, middle of chain) [periplasm]. Murein polymerizing transglycosylase, encoded by WP_036342292.1 or WP_081845092.1.
- Two linked disacharide pentapeptide murein units (uncrosslinked, middle of chain) → D-Alanyl-D-alanine + Two disacharide linked murein units, pentapeptide corsslinked tripeptide (A2pm->A2pm) (middle of chain) in the periplasm. Murein crosslinking transpeptidase 1B:(A2pm->A2pm) (periplasm), encoded by WP_036342292.1.
- H2O + Two disacharide linked murein units, pentapeptide corsslinked tripeptide (A2pm->A2pm) (middle of chain) → D-Alanyl-D-alanine + Two disacharide linked murein units, tripeptide crosslinked tripeptide (A2pm->A2pm) (middle of chain) in the periplasm. Murein L,D-carboxypeptidase (murein5px3p) (periplasm) (EC 3.4.17.13), no gene assigned.

Subsystem: Murein Biosynthesis